Organism: Mus musculus (translated from human by orthology)
Evidence: text mining, prediction, high-throughput screens or automatic expansion of pathway diagrams; not curated as such by hand

Text-mined or predicted regulation:
- Myc (Myc proto-oncogene protein) induces transcription of [this gene product] [ExTRI, GEREDB; PMID 16316993, 17443730]
- E2f1 (Transcription factor E2F1) regulates transcription of [this gene product] [PAZAR, DoRothEA confidence D; PMID 21310950]
- Egr1 (Early growth response protein 1) regulates transcription of [this gene product] [PAZAR, DoRothEA confidence D; PMID 20690147]
- Gata2 (Endothelial transcription factor GATA-2) regulates transcription of [this gene product] [PAZAR, DoRothEA confidence D; PMID 21808000]
- Nkx3-1 (Homeobox protein Nkx-3.1) induces transcription of [this gene product] [ExTRI; PMID 16316993]
- Transcription factors without a cited paper, each regulates transcription of [this gene product]: Atf4, Foxk2, Rela, Usf2 [ReMap, DoRothEA confidence D]; Cebpa, Ets1, Mitf [ARACNe-GTEx, PAZAR, DoRothEA confidence D]; Ctcf, Esr1, Fos, Foxa1, Foxp1, Gata3, Hnf4a, Stat1, Tfap2c, Znf263 [PAZAR, DoRothEA confidence D]; Ebf1 [ENCODE-proximal]; Ep300 [ENCODE-distal]

Target: Clic4
Identifier: Q9QYB1
Protein name: Chloride intracellular channel protein 4